Nitrogen metabolism in Paenibacillus gorillae
Subsystem of EMBL GEMs Paenibacillus gorillae, a genome-scale metabolic model of Paenibacillus gorillae. It holds 5 reactions and 3 genes.
The model file names no subsystems; reactions are grouped by the subsystem or pathway that their identifiers have in BiGG, VMH, KEGG or MetaCyc, so a group may be only a fragment of its pathway.

- Allantoin + H2O -> Allantoate + H+ in the cytosol. Allantoinase (EC 3.5.2.5), encoded by WP_042167945.1 or WP_042168565.1.
- Menaquinol 8 [cytosol] + Nitrate [periplasm] -> Menaquinone 8 [cytosol] + H2O [periplasm] + Nitrite [periplasm]. Nitrate reductase (Menaquinol-8) (periplasm) (EC 1.7.99.4), no gene assigned.
- NADH + 2 Nitric oxide + 2 O2 -> H+ + NAD+ + 2 Nitrate in the cytosol. Nitric oxide dioxygenase (EC 1.14.12.17), encoded by WP_042161161.1.
- NADPH + 2 Nitric oxide + 2 O2 -> H+ + NADP+ + 2 Nitrate in the cytosol. Nitric oxide dioxygenase (EC 1.14.12.17), encoded by WP_042161161.1.
- 2 H+ + H2O + (-)-Ureidoglycolate -> CO2 + Glyoxylate + 2 Ammonium in the cytosol. Ureidoglycolate hydrolase (EC 3.5.3.19), no gene assigned.

Genes: WP_042167945.1, WP_042168565.1, WP_042161161.1